L-arginine biosynthesis in Ectocarpus siliculosus

Class: Amino-acid biosynthesis. Proteins placed by automatic annotation (unreviewed entries).

Sub-pathway: N(2)-acetyl-L-ornithine from L-glutamate
Step 1 of 4: amino-acid N-acetyltransferase (EC 2.3.1.1). Genes: ARGA (Esi_0133_0074, D7FJG3)
  L-glutamate + acetyl-CoA = N-acetyl-L-glutamate + CoA + H(+) [RHEA:24292]
Step 1 of 4: amino-acid N-acetyltransferase (EC 2.3.1.1); glutamate N-acetyltransferase (EC 2.3.1.35). Genes: Esi_0476_0015 (D7G2H9)
  L-glutamate + acetyl-CoA = N-acetyl-L-glutamate + CoA + H(+) [RHEA:24292]
  N(2)-acetyl-L-ornithine + L-glutamate = N-acetyl-L-glutamate + L-ornithine [RHEA:15349]
Step 3 of 4: N-acetyl-gamma-glutamyl-phosphate reductase (EC 1.2.1.38). Genes: NAG-PR (Esi_0072_0080, D8LSF8)
  N-acetyl-L-glutamate 5-semialdehyde + phosphate + NADP(+) = N-acetyl-L-glutamyl 5-phosphate + NADPH + H(+) [RHEA:21588]

Not placed at a step:
Other members. Genes: ACOAT (Esi_0063_0052, D7G583), ASS (Esi_0112_0076, D8LD12)
